Organism: Mus musculus (translated from human by orthology)

Regulation collected from pathway and interaction resources:
Map3k14 (Mitogen-activated protein kinase kinase kinase 14) acts on [this gene product] [PhosphoPoint, SPIKE; PMID 14743216, 17145710]
Atm (Serine-protein kinase ATM) acts on [this gene product] [SPIKE; PMID 17525332]
Atr acts on [this gene product] [SPIKE; PMID 18077418]
Prkdc (DNA-dependent protein kinase catalytic subunit) acts on [this gene product] [HPRD, PhosphoPoint; PMID 9442054]
Signalling regulators without a cited paper, each acts on [this gene product]: Eif2ak2 [PhosphoPoint]
E2f4 (Transcription factor E2F4) regulates transcription of [this gene product] [HTRIdb; PMID 17531812]
Binding partners, no direction known: Eef1g [HPRD, SPIKE; PMID 16189514]; Ilf3 [BioGRID, HINT, InnateDB, SPIKE; PMID 11739746, 20808282, 23986595, 33961781, 35271311, 17389650, 16189514]; Sgsm2 [HPRD, SPIKE; PMID 16169070, 17145710]

Target: Ilf2
Identifier: Q9CXY6
Protein name: Interleukin enhancer-binding factor 2